Thiamine diphosphate biosynthesis in Glycomyces artemisiae

Class: Cofactor biosynthesis. Proteins placed by automatic annotation (unreviewed entries).

Sub-pathway: 4-amino-2-methyl-5-diphosphomethylpyrimidine from 5-amino-1-(5-phospho-D-ribosyl)imidazole
Step 2 of 3: hydroxymethylpyrimidine kinase (EC 2.7.1.49); phosphooxymethylpyrimidine kinase (EC 2.7.4.7). Genes: B0I28_106207 (A0A2T0UIU3)
  4-amino-5-hydroxymethyl-2-methylpyrimidine + ATP = 4-amino-2-methyl-5-(phosphooxymethyl)pyrimidine + ADP + H(+) [RHEA:23096]
  4-amino-2-methyl-5-(phosphooxymethyl)pyrimidine + ATP = 4-amino-2-methyl-5-(diphosphooxymethyl)pyrimidine + ADP [RHEA:19893]

Sub-pathway: thiamine phosphate from 4-amino-2-methyl-5-diphosphomethylpyrimidine and 4-methyl-5-(2-phosphoethyl)-thiazole
Step 1 of 1: thiamine phosphate synthase (EC 2.5.1.3). Genes: thiE (B0I28_106211, A0A2T0UIM5)
  2-(2-carboxy-4-methylthiazol-5-yl)ethyl phosphate + 4-amino-2-methyl-5-(diphosphooxymethyl)pyrimidine + 2 H(+) = thiamine phosphate + CO2 + diphosphate [RHEA:47848]
  2-[(2R,5Z)-2-carboxy-4-methylthiazol-5(2H)-ylidene]ethyl phosphate + 4-amino-2-methyl-5-(diphosphooxymethyl)pyrimidine + 2 H(+) = thiamine phosphate + CO2 + diphosphate [RHEA:47844]
  4-methyl-5-(2-phosphooxyethyl)-thiazole + 4-amino-2-methyl-5-(diphosphooxymethyl)pyrimidine + H(+) = thiamine phosphate + diphosphate [RHEA:22328]

Sub-pathway: thiamine diphosphate from thiamine phosphate
Step 1 of 1: thiamine-phosphate kinase (EC 2.7.4.16). Genes: thiL (B0I28_106145, A0A2T0UIG1)
  thiamine phosphate + ATP = thiamine diphosphate + ADP [RHEA:15913]

Not placed at a step:
Member: glycine oxidase (EC 1.4.3.19). Genes: B0I28_106210 (A0A2T0UIL7)
  glycine + O2 + H2O = glyoxylate + H2O2 + NH4(+) [RHEA:11532]
Member: phosphomethylpyrimidine synthase (EC 4.1.99.17). Genes: thiC (B0I28_106206, A0A2T0UIL5)
  5-amino-1-(5-phospho-beta-D-ribosyl)imidazole + S-adenosyl-L-methionine = 4-amino-2-methyl-5-(phosphooxymethyl)pyrimidine + CO + 5'-deoxyadenosine + formate + L-methionine + 3 H(+) [RHEA:24840]
Member: thiazole synthase (EC 2.8.1.10). Genes: thiG (B0I28_106208, A0A2T0UIX8)
  [ThiS sulfur-carrier protein]-C-terminal-Gly-aminoethanethioate + 2-iminoacetate + 1-deoxy-D-xylulose 5-phosphate = [ThiS sulfur-carrier protein]-C-terminal Gly-Gly + 2-[(2R,5Z)-2-carboxy-4-methylthiazol-5(2H)-ylidene]ethyl phosphate + 2 H2O + H(+) [RHEA:26297]
